A KEGG organism pathway
Organism: Bartonella machadoae (Prokaryotes > Bacteria > Alphaproteobacteria > Bartonella)
The steps and any description are KEGG's general ones. This genome's genes are matched to them by orthology.

## Genes
- rpoB (LNM86_02295): DNA-directed RNA polymerase subunit beta [K03043; EC 2.7.7.6]
- rpoC (LNM86_02300): DNA-directed RNA polymerase subunit beta' [K03046; EC 2.7.7.6]
- LNM86_04945: DNA-directed RNA polymerase subunit alpha [K03040; EC 2.7.7.6]
- rpoZ (LNM86_02830): DNA-directed RNA polymerase subunit omega [K03060; EC 2.7.7.6]

This pathway is RNA polymerase - Bartonella machadoae.
KEGG pathway bmac03020
Class: Genetic Information Processing > Transcription
